EMBL GEMs Moraxella oblonga NBRC 102422: Amino acids and related molecules
Organism: Moraxella oblonga NBRC 102422
3 reactions and 2 genes.
The model file names no subsystems; reactions are grouped by the subsystem or pathway that their identifiers have in BiGG, VMH, KEGG or MetaCyc, so a group may be only a fragment of its pathway.

1. Phosphoribosyl AMP cyclohydrolase (PRAMPC_1), EC 3.5.4.19
   H+ + H2O + 1-(5-Phosphoribosyl)-AMP => 1-(5-Phosphoribosyl)-5-[(5-phosphoribosylamino)methylideneamino]imidazole-4-carboxamide  (cytosol)
   Genes: WP_066801775.1

2. L methionine S oxide reductase  trdrd (METSR_S1), EC 1.8.4.13, 1.8.4.14
   Reduced thioredoxin + L Methionine S oxide => H2O + L-Methionine + Oxidized thioredoxin  (cytosol)
   Genes: WP_066801079.1

3. L methionine S oxide reductase  H2O2 (METSR_S2)
   Hydrogen peroxide + L-Methionine => H2O + L Methionine S oxide  (cytosol)
   Genes: WP_066801079.1